Organism: Flaviflexus salsibiostraticola KCTC 33148, genome GCF_003952265.1 (Actinomycetota); 4 of 9 orthologous groups of one pathway present.

- PncB, Nicotinate phosphoribosyltransferase (COG1488; EC 6.3.4.21): EJO69_RS04350 (WP_245993765.1, 451 aa)
  5-phospho-alpha-D-ribose 1-diphosphate + nicotinate + ATP + H2O = nicotinate beta-D-ribonucleotide + ADP + phosphate + diphosphate
- NadD, Nicotinate mononucleotide adenylyltransferase (COG1057; EC 2.7.7.18): EJO69_RS03975 (WP_126039495.1, 238 aa)
  nicotinate beta-D-ribonucleotide + ATP + H(+) = deamido-NAD(+) + diphosphate
- NadE, NAD+ synthase (COG0171; EC 6.3.1.5): EJO69_RS08520 (WP_126041004.1, 273 aa)
  deamido-NAD(+) + NH4(+) + ATP = AMP + diphosphate + NAD(+) + H(+)
- PncC, Nicotinamide mononucleotide deamidase (COG1546; EC 3.5.1.42): EJO69_RS00345 (WP_245993682.1, 167 aa)
  beta-nicotinamide D-ribonucleotide + H2O = nicotinate beta-D-ribonucleotide + NH4(+)
Not found in this genome: NadB (COG0029), NadA (COG0379), NadC (COG0157), NadR (COG1056), NadR3 (COG3172)

Pathway or system: NAD biosynthesis.
